# RNA processing > organelle machinery > RNA modification > C-to-U RNA editing > PPR-type RNA editing factor activities > RNA editing factor (OTP81)

Organism: Petunia axillaris
Source: MapMan bin assignment (PLAZA 5.0)

Genes assigned to this bin (2):
- Peaxi162Scf00332g00545
- Peaxi162Scf00540g00514

Identifier: 16.11.3.3.4.48
Parent bin: RNA processing > organelle machinery > RNA modification > C-to-U RNA editing > PPR-type RNA editing factor activities
